Organism: Paenibacillus donghaensis. Proteins placed by automatic annotation (unreviewed entries).

Sub-pathway: D-ribose 5-phosphate from beta-D-ribopyranose
Step 1 of 2: D-ribose pyranase (EC 5.4.99.62). Genes: rbsD (B9T62_09440, A0A2Z2KFS2)
  beta-D-ribopyranose = beta-D-ribofuranose [RHEA:25432]
Step 2 of 2: ribokinase (EC 2.7.1.15). Genes: rbsK (B9T62_37330, A0A2Z2KHY9), rbsK (B9T62_09435, A0A2Z2KQV4)
  D-ribose + ATP = D-ribose 5-phosphate + ADP + H(+) [RHEA:13697]

Pathway: D-ribose degradation (carbohydrate metabolism) in Paenibacillus donghaensis.
